Organism: Arabidopsis thaliana
Source: MapMan bin assignment (PLAZA 5.0)

Genes assigned to this bin (7):
- AT2G22942 (growth factor)
- PSK1 (phytosulfokine 1 precursor)
- PSK2 (phytosulfokine 2 precursor)
- PSK3 (PHYTOSULFOKINE 3 PRECURSOR)
- PSK4 (phytosulfokine 4 precursor)
- PSK5 (phytosulfokine 5 precursor)
- PSK6 (phytosulfokine 6 precursor)

MapMan bin: Phytohormone action > signalling peptides > NCRP (non-cysteine-rich-peptide) category > phytosulfokine activity > pythosulfokine precursor polypeptide (PSK)
Identifier: 11.10.1.2.1
Parent bin: Phytohormone action > signalling peptides > NCRP (non-cysteine-rich-peptide) category > phytosulfokine activity
